Organism: Eutrema salsugineum. Proteins placed by automatic annotation (unreviewed entries).

Sub-pathway: lipid IV(A) from (3R)-3-hydroxytetradecanoyl-[acyl-carrier-protein] and UDP-N-acetyl-alpha-D-glucosamine
Step 2 of 6: UDP-3-O-acyl-N-acetylglucosamine deacetylase (EC 3.5.1.108). Genes: EUTSA_v10007963mg (V4MR32)
  a UDP-3-O-[(3R)-3-hydroxyacyl]-N-acetyl-alpha-D-glucosamine + H2O = a UDP-3-O-[(3R)-3-hydroxyacyl]-alpha-D-glucosamine + acetate [RHEA:67816]

Not placed at a step:
Other members. Genes: EUTSA_v10020871mg (V4LBK8)

Pathway: lipid IV(A) biosynthesis (glycolipid biosynthesis) in Eutrema salsugineum.
